One subsystem of EMBL GEMs Kordia zhangzhouensis MCCC 1A00726, a genome-scale metabolic model of Kordia zhangzhouensis MCCC 1A00726: 3 reactions and 5 genes.
The model file names no subsystems; reactions are grouped by the subsystem or pathway that their identifiers have in BiGG, VMH, KEGG or MetaCyc, so a group may be only a fragment of its pathway.

1. Hydroxyacylglutathione hydrolase, EC 3.1.2.6
   H2O + (R)-S-Lactoylglutathione -> Reduced glutathione + H+ + D-Lactate  (cytosol)
   Genes: WP_046743704.1 or WP_046744433.1

2. Methylglyoxal synthase, EC 4.2.3.3
   Dihydroxyacetone phosphate -> Methylglyoxal + Phosphate  (cytosol)
   Genes: WP_046744854.1 or WP_082106525.1 (can also be spontaneous)

3. Aldose reductase (methylglyoxal), EC 1.1.1.-
   H+ + Methylglyoxal + NADPH -> Acetol + NADP+  (cytosol)
   Genes: WP_082106535.1

Genes: WP_082106535.1, WP_046743704.1, WP_046744433.1, WP_046744854.1, WP_082106525.1

Subsystem: Methylglyoxal Metabolism